Organism: Brassica oleracea
Source: MapMan bin assignment (PLAZA 5.0)

Subgroup 1 (2):
BolC7t40671H BolC9t54364H

Subgroup 2 (3):
BolC7t41796H, BolC7t45153H, BolC1t02834H

Cytosolic (1):
BolC8t47338H

MapMan bin: Lipid metabolism > glycerolipid biosynthesis > triacylglycerol > acyl-CoA:diacylglycerol acyltransferase activities
Identifier: 5.2.3.1
Parent bin: Lipid metabolism > glycerolipid biosynthesis > triacylglycerol
Child terms with annotated genes: Lipid metabolism > glycerolipid biosynthesis > triacylglycerol > acyl-CoA:diacylglycerol acyltransferase activities > acyl-CoA:diacylglycerol acyltransferase (DGAT1) (2); Lipid metabolism > glycerolipid biosynthesis > triacylglycerol > acyl-CoA:diacylglycerol acyltransferase activities > acyl-CoA:diacylglycerol acyltransferase (DGAT2) (3); Lipid metabolism > glycerolipid biosynthesis > triacylglycerol > acyl-CoA:diacylglycerol acyltransferase activities > cytosolic acyl-CoA:diacylglycerol acyltransferase (DGAT3) (1)
